Organism: Leisingera methylohalidivorans DSM 14336 MB2, genome GCF_000511355.1 (Alphaproteobacteria); 4 of 12 orthologous groups of one pathway present.

- MenH, 2-succinyl-6-hydroxy-2,4-cyclohexadiene-1-carboxylate synthase (COG0596; EC 4.2.99.20): METH_RS02080 (WP_024088745.1, 236 aa), METH_RS02085 (WP_024088746.1, 263 aa), METH_RS02100 (WP_024088749.1, 276 aa), METH_RS04630 (WP_024089255.1, 270 aa), METH_RS06185 (WP_024089567.1, 249 aa), METH_RS06195 (WP_024089569.1, 241 aa), METH_RS06760 (WP_156927449.1, 257 aa), METH_RS09585 (WP_044008381.1, 326 aa), METH_RS12870 (WP_245602886.1, 381 aa), METH_RS15030 (WP_052348716.1, 279 aa), METH_RS15720 (WP_156927505.1, 266 aa), METH_RS17125 (WP_024091743.1, 270 aa), METH_RS17845 (WP_024091871.1, 311 aa), METH_RS19010 (WP_024092102.1, 326 aa), METH_RS20775 (WP_024092751.1, 273 aa)
- MenE/FadK, O-succinylbenzoic acid-CoA ligase (COG0318; EC 6.2.1.26): METH_RS04345 (WP_024089199.1, 498 aa), METH_RS05550 (WP_024089441.1, 630 aa), METH_RS06850 (WP_024089706.1, 542 aa), METH_RS07180 (WP_024089772.1, 502 aa), METH_RS09370 (WP_024090212.1, 501 aa), METH_RS16010 (WP_024091525.1, 415 aa), METH_RS19650 (WP_024092227.1, 500 aa), METH_RS21295 (WP_024092362.1, 520 aa), METH_RS21510 (WP_024092406.1, 846 aa)
- FadM, 1,4-dihydroxy-2-naphthoyl-CoA hydrolase (COG0824; EC 3.1.2.28): METH_RS12725 (WP_024090882.1, 490 aa), METH_RS13300 (WP_024090997.1, 127 aa), METH_RS18050 (WP_024091913.1, 182 aa), METH_RS18715 (WP_024092045.1, 148 aa), METH_RS20875 (WP_024092771.1, 473 aa)
- MtnN, Futalosine hydrolase (COG0775; EC 3.2.2.26): METH_RS19530 (WP_024092204.1, 488 aa)
Not found in this genome: MenF (COG1169), MenD (COG1165), MenC (COG1441), MenB (COG0447), MenA (COG1575), MqnA (COG1427), Add (COG1816), MqnD (COG2107)

Pathway or system: Menaquinone biosynthesis.
